Organism: Geovibrio thiophilus. Proteins placed by automatic annotation (unreviewed entries).

Sub-pathway: 7,8-dihydroneopterin triphosphate from GTP
Step 1 of 1: GTP cyclohydrolase I (EC 3.5.4.16). Genes: folE2 (EP073_00545, A0A3R5UTB7)
  GTP + H2O = 7,8-dihydroneopterin 3'-triphosphate + formate + H(+) [RHEA:17473]

Pathway: 7,8-dihydroneopterin triphosphate biosynthesis (cofactor biosynthesis) in Geovibrio thiophilus.
